MapMan bin: Protein modification > methylation > type-II arginine N-methyltransferase (PRMT7)
Species: Saccharum spontaneum
Database: MapMan bin assignment (PLAZA 5.0)
Identifier: 18.10.3
Parent bin: Protein modification > methylation

Genes assigned to this bin (3):
- Sspon.08G0013140-1A
- Sspon.08G0013140-2B
- Sspon.08G0013140-3D
